Clusters of the STRING functional association network
Organism: Moritella viscosa

GGDEF domain, and Signal transduction histidine kinase, dimerisation/phosphoacceptor domain: MVIS_0204, MVIS_0244, MVIS_0793, MVIS_0799, MVIS_0909, MVIS_0940, MVIS_0978, MVIS_0988, MVIS_1010, MVIS_1077, MVIS_1203, MVIS_1554, MVIS_1895, MVIS_1969, MVIS_2031, MVIS_2114, MVIS_2531, MVIS_2685, MVIS_2781, MVIS_2945, MVIS_3053, MVIS_3109, arcB-2, MVIS_3506, MVIS_4032, MVIS_4148, MVIS_4253, MVIS_4350
PAS-associated, C-terminal, and Signal transduction histidine kinase, dimerisation/phosphoacceptor domain: MVIS_0204, MVIS_0244, MVIS_0793, MVIS_0799, MVIS_0909, MVIS_0940, MVIS_0978, MVIS_1010, MVIS_1554, MVIS_1895, MVIS_1969, MVIS_2031, MVIS_2114, MVIS_2531, MVIS_2781, MVIS_3053, arcB-2, MVIS_3506, MVIS_4032, MVIS_4148, MVIS_4253, MVIS_4350
PAS-associated, C-terminal, and Signal transduction histidine kinase, dimerisation/phosphoacceptor domain: MVIS_0204, MVIS_0244, MVIS_0799, MVIS_0909, MVIS_0978, MVIS_1010, MVIS_1554, MVIS_1895, MVIS_1969, MVIS_2114, MVIS_2531, MVIS_3053, arcB-2, MVIS_3506, MVIS_4032
Signal transduction histidine kinase, dimerisation/phosphoacceptor domain: MVIS_0204, MVIS_0978, MVIS_1969, MVIS_2531, MVIS_3053, arcB-2, MVIS_3506
PAC motif, and PAS fold: MVIS_0244, MVIS_0909, MVIS_1010, MVIS_2114, MVIS_4032
Diguanylate cyclase, GGDEF domain, and Bacterial extracellular solute-binding proteins, family 3: MVIS_0940, MVIS_2781, MVIS_4148, MVIS_4253, MVIS_4350
Diguanylate cyclase: MVIS_0988, MVIS_1077, MVIS_1203, MVIS_2685, MVIS_2945, MVIS_3109
Mixed, incl. CHASE3 domain, and SsuA/THI5-like: MVIS_0976, MVIS_1358, MVIS_2178, MVIS_2842, MVIS_3475, MVIS_3798
Transcriptional regulatory protein WalR-like, and His Kinase A (phosphoacceptor) domain: MVIS_0161, cpxA, cpxR, varS, MVIS_0826, MVIS_0893, MVIS_0894, MVIS_0895, MVIS_0896, MVIS_0897, MVIS_0920, MVIS_0921, luxR, MVIS_1134, MVIS_1135, MVIS_1198, MVIS_1461, MVIS_1462, MVIS_1574, MVIS_1575, MVIS_1648, MVIS_1649, MVIS_1829, narP, narQ, MVIS_3105, MVIS_3106, MVIS_3202, MVIS_3203, varA, phoR, phoB, MVIS_3922, csgD
Transcriptional regulatory protein WalR-like, and Signal transduction histidine kinase, dimerisation/phosphoacceptor domain: MVIS_0161, cpxA, cpxR, varS, MVIS_0826, MVIS_0920, MVIS_0921, luxR, MVIS_1134, MVIS_1135, MVIS_1198, MVIS_1461, MVIS_1462, MVIS_1574, MVIS_1575, MVIS_1648, MVIS_1649, MVIS_1829, narP, narQ, MVIS_3105, MVIS_3106, MVIS_3202, MVIS_3203, varA, phoR, phoB, MVIS_3922, csgD
Two-component regulatory system, and Signal transduction histidine kinase, dimerisation/phosphoacceptor domain: MVIS_0161, cpxA, cpxR, MVIS_0826, MVIS_0920, MVIS_0921, MVIS_1134, MVIS_1135, MVIS_1198, MVIS_1461, MVIS_1462, MVIS_1574, MVIS_1575, MVIS_1648, MVIS_1649, MVIS_1829, MVIS_3105, MVIS_3106, MVIS_3202, MVIS_3203, phoR, phoB
Two-component regulatory system, and Signal transduction histidine kinase, dimerisation/phosphoacceptor domain: MVIS_0161, cpxA, cpxR, MVIS_1134, MVIS_1135, MVIS_1198, MVIS_1461, MVIS_1462, MVIS_1574, MVIS_1575, MVIS_1648, MVIS_1649, MVIS_1829, MVIS_3105, MVIS_3106, phoR, phoB
Two-component regulatory system, and PAC motif: MVIS_0161, cpxA, cpxR, MVIS_1134, MVIS_1135, MVIS_1574, MVIS_1575, MVIS_1648, MVIS_1649, MVIS_1829, MVIS_3105, MVIS_3106
Mixed, incl. PAC motif, and OmpR/PhoB-type DNA-binding domain: MVIS_0161, MVIS_1134, MVIS_1135, MVIS_1829, MVIS_3105, MVIS_3106
Helix_turn_helix, Lux Regulon, and HPT domain superfamily: varS, narP, narQ, varA, csgD
Outer membrane protein beta-barrel domain, and His Kinase A (phosphoacceptor) domain: MVIS_0893, MVIS_0894, MVIS_0895, MVIS_0896, MVIS_0897
Mixed, incl. RNA polymerase sigma factor 54 interaction domain, and Regulation of nitrogen utilization: ntrC, ntrB, MVIS_0095, MVIS_0231, MVIS_0232, glnB, amtB, MVIS_0295, MVIS_0296, glnB-2, atoC, MVIS_2380, mts2-Z, glnD, glnE, rpoN
Regulation of nitrogen utilization, and GlnD PII-uridylyltransferase: glnB, amtB, glnB-2, glnD, glnE
Sigma-54 interaction domain, conserved site, and Signal transduction histidine kinase, DctB (C4-dicarboxylate transport system regulator): MVIS_0231, MVIS_0232, MVIS_0295, MVIS_0296, atoC, MVIS_2380, mts2-Z, rpoN
Protein transport across the cell outer membrane, and Pilus organization: epsC, epsD, epsE, epsF, epsG, epsH, epsI, epsJ, epsK, epsL, epsM, epsN, MVIS_0474, MVIS_0475, MVIS_0476, MVIS_0477, MVIS_0478, MVIS_0529, MVIS_0942, MVIS_1389, MVIS_1786, pilA-2, MVIS_2450, MVIS_2991, MVIS_3071, MVIS_3298, pilU, pilT, pilQ, pilP, pilO, pilN, pilM, pilA, pilB, pilC, pilD, mshQ, mshP, mshO, mshD, mshA5, mshA4, mshA3, mshA2, mshA1, mshG, mshE, MVIS_4246, mshM, mshD-2, mshK, mshJ, mshI2, mshI1, MVIS_4336
Protein transport across the cell outer membrane, and Type II secretion system GspF domain superfamily: epsC, epsD, epsE, epsF, epsG, epsH, epsI, epsJ, epsK, epsL, epsM, epsN, MVIS_0529, MVIS_0942, MVIS_1786, pilA-2, MVIS_2450, MVIS_2991, MVIS_3298, mshQ, mshP, mshO, mshD, mshA5, mshA4, mshA3, mshA2, mshA1, mshG, mshE, MVIS_4246, mshM, mshD-2, mshK, mshJ, mshI2, mshI1
Protein transport across the cell outer membrane, and Pilus assembly: MVIS_0529, MVIS_0942, MVIS_1786, MVIS_2450, mshQ, mshP, mshO, mshD, mshA5, mshA4, mshA3, mshA2, mshA1, mshG, mshE, MVIS_4246, mshM, mshD-2, mshK, mshJ, mshI2, mshI1
Mixed, incl. Protein transport across the cell outer membrane, and Fimbrial assembly protein (PilN): mshA2, mshA1, mshG, mshE, MVIS_4246, mshM, mshD-2, mshK, mshJ, mshI2, mshI1
Mixed, incl. Fimbrial assembly protein (PilN), and Type II secretion system (T2SS), protein M: MVIS_4246, mshM, mshD-2, mshJ, mshI2, mshI1
Prokaryotic N-terminal methylation site: MVIS_0529, MVIS_0942, MVIS_1786, MVIS_2450, mshQ, mshP, mshO, mshD, mshA5, mshA4
Prokaryotic N-terminal methylation site, and Calcium ion binding: mshQ, mshP, mshO, mshD, mshA5
Pseudouridine synthase, RluC/RluD, and Regulation of response to stress: obg, rluC, MVIS_3925, rluD, MVIS_4224
Type II protein secretion system complex, and NolW-like: epsC, epsD, epsE, epsF, epsG, epsH, epsI, epsJ, epsK, epsL, epsM, epsN
Type II protein secretion system complex: epsH, epsI, epsJ, epsK, epsL, epsM, epsN
Pilus organization, and Type II/IV secretion system protein: MVIS_0474, MVIS_0475, MVIS_0476, MVIS_0477, MVIS_0478, MVIS_1389, MVIS_3071, pilU, pilT, pilQ, pilP, pilO, pilN, pilM, pilA, pilB, pilC, pilD, MVIS_4336
Pilus organization, and Type II/IV secretion system protein: MVIS_1389, MVIS_3071, pilU, pilT, pilQ, pilP, pilO, pilN, pilM, pilA, pilB, pilC, pilD, MVIS_4336
Type IV pilus, and Type IV pilus assembly: pilQ, pilP, pilO, pilN, pilM
Type II/IV secretion system protein, and T2SS_GspF/T4SS_PilC conserved site: pilU, pilT, pilA, pilB, pilC, pilD
Type IV pilus assembly, and Quinoprotein alcohol dehydrogenase-like superfamily: MVIS_0474, MVIS_0475, MVIS_0476, MVIS_0477, MVIS_0478
Horizontal gene transfer, and Magnesium-chelatase subunit ChlI-like: MVIS_2325, MVIS_4267, smf, MVIS_4375, MVIS_4385
Mostly uncharacterized, incl. MotY N-terminal domain, and Invasion gene expression up-regulator, SirB: MVIS_0187, MVIS_0190, MVIS_0433, MVIS_0464, MVIS_0465, nhaA, MVIS_0499, MVIS_0500, MVIS_0618, MVIS_0748, MVIS_1042, sixA, MVIS_1044, MVIS_1306, MVIS_1332, MVIS_1333, MVIS_1334, MVIS_1335, MVIS_1359, MVIS_1548, MVIS_2177, motY, vieB, MVIS_3319, MVIS_3440, MVIS_3443, MVIS_3444, MVIS_3915, MVIS_4034, MVIS_4035, motX
Mixed, incl. MotY N-terminal domain, and Invasion gene expression up-regulator, SirB: MVIS_0187, MVIS_0190, MVIS_0499, MVIS_0500, MVIS_0618, MVIS_0748, MVIS_1332, MVIS_1333, MVIS_1335, MVIS_1359, MVIS_2177, motY, MVIS_3319, MVIS_3443, MVIS_3444, MVIS_3915, motX
Mixed, incl. MotY N-terminal domain, and Lipoprotein LPP20-like: MVIS_0187, MVIS_0618, MVIS_0748, MVIS_1332, MVIS_1333, MVIS_1335, MVIS_1359, motY, MVIS_3319, MVIS_3443, MVIS_3444, motX
Mixed, incl. Lipoprotein LPP20-like, and Beta-lactamase activity: MVIS_0618, MVIS_1332, MVIS_1333, MVIS_1335, MVIS_3319, motX
Mixed, incl. Methyltransferase domain, and Peptide chain release factor: MVIS_3875, MVIS_3876, hemK, prfA, pth, ychF
